# O-Antigen nucleotide sugar biosynthesis - Cedecea davisae
KEGG pathway cdav00541
Organism: Cedecea davisae (Prokaryotes > Bacteria > Enterobacteria > Cedecea)
Derived from the reference map by orthology, which does not show that the pathway is active here.
Only part of this genome's gene assignments is listed here.
Class: Metabolism > Glycan biosynthesis and metabolism

## CMP-KDO biosynthesis, ribulose-5P => CMP-KDO (module M00063, partly present)
1. D-Ribulose 5-phosphate <=> D-Arabinose 5-phosphate. Reaction R01530.
2. D-Arabinose 5-phosphate => 3-Deoxy-D-manno-octulosonate 8-phosphate. Reaction R03254.
3. 3-Deoxy-D-manno-octulosonate 8-phosphate => 3-Deoxy-D-manno-octulosonate. 3-Deoxy-D-manno-octulosonate 8-phosphate + H2O <=> 3-Deoxy-D-manno-octulosonate + Orthophosphate (R03350, EC 3.1.3.45). Catalysed by 3-deoxy-D-manno-octulosonate 8-phosphate phosphatase (KDO 8-P phosphatase): kdsC (ACG1VR_02095).
4. 3-Deoxy-D-manno-octulosonate => CMP-3-deoxy-D-manno-octulosonate. CTP + 3-Deoxy-D-manno-octulosonate <=> Diphosphate + CMP-3-deoxy-D-manno-octulosonate (R03351, EC 2.7.7.38). Catalysed by 3-deoxy-manno-octulosonate cytidylyltransferase (CMP-KDO synthetase): kdsB (ACG1VR_15685).

## Further reactions
  UDP-L-Ara4O => UDP-L-Ara4N. UDP-L-Ara4O + L-Glutamate <=> UDP-L-Ara4N + 2-Oxoglutarate (R07659, EC 2.6.1.87). Catalysed by UDP-4-amino-4-deoxy-L-arabinose-oxoglutarate aminotransferase: arnB (ACG1VR_12950).
  UDP-L-Ara4FN => Undecaprenyl phosphate alpha-L-Ara4FN. UDP-L-Ara4FN + di-trans,poly-cis-Undecaprenyl phosphate <=> Undecaprenyl phosphate alpha-L-Ara4FN + UDP (R07661, EC 2.4.2.53). Catalysed by undecaprenyl-phosphate 4-deoxy-4-formamido-L-arabinose transferase: arnC (ACG1VR_12945).
  Sedoheptulose 7-phosphate <=> D-glycero-beta-D-manno-Heptose 7-phosphate (R05645, EC 5.3.1.28). Catalysed by D-sedoheptulose 7-phosphate isomerase: lpcA (ACG1VR_18645).
  ADP-D-glycero-beta-D-manno-heptose <=> ADP-L-glycero-beta-D-manno-heptose (R05176, EC 5.1.3.20). Catalysed by ADP-L-glycero-D-manno-heptose 6-epimerase: rfaD (ACG1VR_22605).
  dTDP-glucose => dTDP-4-oxo-6-deoxy-D-glucose. dTDP-glucose <=> dTDP-4-oxo-6-deoxy-D-glucose + H2O (R06513, EC 4.2.1.46). Catalysed by dTDP-glucose 4,6-dehydratase: rfbB (ACG1VR_07815).
  Sedoheptulose 7-phosphate <=> D-glycero-alpha-D-manno-Heptose 7-phosphate (R09769, EC 5.3.1.28). Catalysed by D-sedoheptulose 7-phosphate isomerase: lpcA.
  GDP-mannose => GDP-4-dehydro-6-deoxy-D-mannose. GDP-mannose <=> GDP-4-dehydro-6-deoxy-D-mannose + H2O (R00888, EC 4.2.1.47). Catalysed by GDPmannose 4,6-dehydratase: gmd (ACG1VR_07750).
  UDP-N-acetyl-alpha-D-glucosamine <=> UDP-N-acetyl-D-mannosamine (R00420, EC 5.1.3.14). Catalysed by UDP-N-acetylglucosamine 2-epimerase (non-hydrolysing): wecB (ACG1VR_22195).
  D-Mannose 1-phosphate <=> GDP-mannose. GTP + D-Mannose 1-phosphate <=> Diphosphate + GDP-mannose (R00885, EC 2.7.7.13). Catalysed by mannose-1-phosphate guanylyltransferase: cpsB (ACG1VR_07770).
  N-Acetyl-alpha-D-glucosamine 1-phosphate => UDP-N-acetyl-alpha-D-glucosamine. UTP + N-Acetyl-alpha-D-glucosamine 1-phosphate <=> Diphosphate + UDP-N-acetyl-alpha-D-glucosamine (R00416, EC 2.7.7.23). Catalysed by bifunctional UDP-N-acetylglucosamine pyrophosphorylase / glucosamine-1-phosphate N-acetyltransferase: glmU (ACG1VR_23015).

## Modules complete in this genome
  ADP-LDmanHep biosynthesis, sedoheptulose-7P => ADP-LDmanHep (M00064)
  Und-P-alpha-L-Ara4N biosynthesis, UDP-Glc => UDP-L-Ara4FN => Und-P-alpha-L-Ara4N (M00761)
  UDP-ManNAcA biosynthesis, UDP-GlcNAc => UDP-ManNAcA (M01014)
